Organism: Coemansia reversa NRRL 1564. Proteins placed by automatic annotation (unreviewed entries).

Member: adenylyl-sulfate kinase (EC 2.7.1.25); sulfate adenylyltransferase (EC 2.7.7.4). Genes: MET3 (COEREDRAFT_81480, A0A2G5BBE3)
  adenosine 5'-phosphosulfate + ATP = 3'-phosphoadenylyl sulfate + ADP + H(+) [RHEA:24152]
  sulfate + ATP + H(+) = adenosine 5'-phosphosulfate + diphosphate [RHEA:18133]

Pathway: sulfate assimilation (sulfur metabolism) in Coemansia reversa NRRL 1564.
